Protein export - Bifidobacterium actinocoloniiforme
KEGG pathway bact03060
Organism: Bifidobacterium actinocoloniiforme (Prokaryotes > Bacteria > Actinomycetota > Bifidobacterium)
Derived from the reference map by orthology, which does not show that the pathway is active here.
Class: Genetic Information Processing > Folding, sorting and degradation

[Genes]
AB656_07080: preprotein translocase subunit SecY [K03076]
AB656_04930: preprotein translocase subunit SecE [K03073]
AB656_02305: preprotein translocase subunit SecG [K03075]
AB656_02190: hypothetical protein [K03210]
AB656_05750: membrane protein [K03217]
AB656_02800: preprotein translocase subunit SecA [K03070; EC 7.4.2.8]
AB656_07325: signal recognition particle [K03106; EC 3.6.5.4]
AB656_05285: cell division protein FtsY [K03110]
AB656_04355: hypothetical protein [K03100; EC 3.4.21.89]
AB656_00865: lipoprotein signal peptidase [K03101; EC 3.4.23.36]
